# Carubv10013932m.g targets

Organism: Capsella rubella
Source: PlantRegMap
Method: promoter motif matches that lie in conserved elements or pass the FunTFBS conservation filter

Targets with a functional binding site (FunTFBS) (22):
Carubv10000063m.g, Carubv10000582m.g, Carubv10001194m.g, Carubv10003982m.g, Carubv10012869m.g, Carubv10013058m.g, Carubv10013727m.g, Carubv10014066m.g, Carubv10014938m.g, Carubv10014977m.g, Carubv10018435m.g, Carubv10019474m.g, Carubv10019520m.g, Carubv10020266m.g, Carubv10022514m.g, Carubv10022837m.g, Carubv10023075m.g, Carubv10023875m.g, Carubv10024659m.g, Carubv10027172m.g, Carubv10028331m.g, Carubv10028644m.g

Targets with a motif in a conserved element (136):
Carubv10000365m.g, Carubv10000381m.g, Carubv10000509m.g, Carubv10000525m.g, Carubv10000566m.g, Carubv10000627m.g, Carubv10001109m.g, Carubv10001373m.g, Carubv10001728m.g, Carubv10002033m.g, Carubv10002552m.g, Carubv10002999m.g, Carubv10003089m.g, Carubv10003187m.g, Carubv10003973m.g, Carubv10004115m.g, Carubv10004583m.g, Carubv10004818m.g, Carubv10005094m.g, Carubv10005156m.g, Carubv10005194m.g, Carubv10005498m.g, Carubv10005917m.g, Carubv10005933m.g, Carubv10005959m.g,
Carubv10006133m.g, Carubv10006315m.g, Carubv10006371m.g, Carubv10006640m.g, Carubv10007130m.g, Carubv10007565m.g, Carubv10007615m.g, Carubv10008300m.g, Carubv10008329m.g, Carubv10008607m.g, Carubv10008742m.g, Carubv10009068m.g, Carubv10009083m.g, Carubv10009510m.g, Carubv10009538m.g, Carubv10009742m.g, Carubv10009932m.g, Carubv10010234m.g, Carubv10010243m.g, Carubv10010379m.g, Carubv10010922m.g, Carubv10011072m.g, Carubv10011301m.g, Carubv10011579m.g, Carubv10011827m.g,
Carubv10011890m.g, Carubv10012166m.g, Carubv10012573m.g, Carubv10012723m.g, Carubv10012874m.g, Carubv10012950m.g, Carubv10013212m.g, Carubv10013475m.g, Carubv10013635m.g, Carubv10014107m.g, Carubv10014320m.g, Carubv10014325m.g, Carubv10014357m.g, Carubv10014499m.g, Carubv10014516m.g, Carubv10014614m.g, Carubv10014674m.g, Carubv10015081m.g, Carubv10015104m.g, Carubv10015298m.g, Carubv10015331m.g, Carubv10015332m.g, Carubv10015380m.g, Carubv10015516m.g, Carubv10015591m.g,
Carubv10015634m.g, Carubv10015817m.g, Carubv10015823m.g, Carubv10015918m.g, Carubv10015940m.g, Carubv10016645m.g, Carubv10016653m.g, Carubv10016977m.g, Carubv10016998m.g, Carubv10017011m.g, Carubv10017046m.g, Carubv10017506m.g, Carubv10017788m.g, Carubv10018138m.g, Carubv10018157m.g, Carubv10018202m.g, Carubv10018260m.g, Carubv10018310m.g, Carubv10019260m.g, Carubv10019359m.g, Carubv10019405m.g, Carubv10019492m.g, Carubv10019920m.g, Carubv10019936m.g, Carubv10020016m.g,
Carubv10020246m.g, Carubv10020425m.g, Carubv10020483m.g, Carubv10020879m.g, Carubv10021375m.g, Carubv10021953m.g, Carubv10022047m.g, Carubv10022575m.g, Carubv10022881m.g, Carubv10023011m.g, Carubv10023197m.g, Carubv10023272m.g, Carubv10024016m.g, Carubv10024503m.g, Carubv10024787m.g, Carubv10024925m.g, Carubv10025271m.g, Carubv10025513m.g, Carubv10025862m.g, Carubv10025972m.g, Carubv10026264m.g, Carubv10026360m.g, Carubv10026600m.g, Carubv10026784m.g, Carubv10027092m.g,
Carubv10027182m.g, Carubv10027305m.g, Carubv10027361m.g, Carubv10027509m.g, Carubv10027699m.g, Carubv10027739m.g, Carubv10027867m.g, Carubv10028303m.g, Carubv10028328m.g, Carubv10028342m.g, Carubv10028506m.g
